# KEGG_NUCLEOSOME_ASSEMBLY_PROTEIN_1-LIKE_1

Organism: Populus trichocarpa
Source: PlantGSEA

nucleosome assembly protein 1-like 1

Genes (2):
Potri.018G067800, Potri.006G148600
